L-threonine biosynthesis in Leeia aquatica

Class: Amino-acid biosynthesis. Proteins placed by automatic annotation (unreviewed entries).

Sub-pathway: L-threonine from L-aspartate
Step 1 of 5: aspartate kinase (EC 2.7.2.4). Genes: HF682_02330 (A0A847S4C5)
  L-aspartate + ATP = 4-phospho-L-aspartate + ADP [RHEA:23776]
Step 2 of 5: aspartate-semialdehyde dehydrogenase (EC 1.2.1.11). Genes: asd (HF682_02225, A0A847S8P0)
  L-aspartate 4-semialdehyde + phosphate + NADP(+) = 4-phospho-L-aspartate + NADPH + H(+) [RHEA:24284]
Step 4 of 5: homoserine kinase (EC 2.7.1.39). Genes: thrB (HF682_13840, A0A847SJZ6)
  L-homoserine + ATP = O-phospho-L-homoserine + ADP + H(+) [RHEA:13985]

Not placed at a step:
Other members. Genes: HF682_12820 (A0A847S2K1)
